AGORA2 Lachnobacterium bovis S1b: Thiamine metabolism
Organism: Lachnobacterium bovis S1b
8 reactions and 8 genes.
Reactions are grouped by the subsystem they have in other AGORA2 strains.

1. 4-amino-5-hydroxymethyl-2-methylpyrimidine synthetase (AHMMPS)
   5-amino-1-(5-phospho-D-ribosyl)imidazole + H2O => 4-Amino-5-hydroxymethyl-2-methylpyrimidine + glycolaldehyde + 0.5 O2 + phosphate  (cytoplasm)
   Genes: Lachnobacterium_bovis_S1b__.RAST.CDS.1961

2. hydroxymethylpyrimidine kinase (ATP) (HMPK1), EC 2.7.1.49
   4-Amino-5-hydroxymethyl-2-methylpyrimidine + ATP => 4-Amino-2-methyl-5-phosphomethylpyrimidine + ADP + H+  (cytoplasm)
   Genes: Lachnobacterium_bovis_S1b__.RAST.CDS.1978

3. phosphomethylpyrimidine kinase (PMPK), EC 2.7.4.7
   4-Amino-2-methyl-5-phosphomethylpyrimidine + ATP => 2-Methyl-4-amino-5-hydroxymethylpyrimidine diphosphate + ADP  (cytoplasm)
   Genes: Lachnobacterium_bovis_S1b__.RAST.CDS.1978

4. thiamine-phosphate diphosphorylase (TMPPP), EC 2.5.1.3
   2-Methyl-4-amino-5-hydroxymethylpyrimidine diphosphate + 4-Methyl-5-(2-phosphoethyl)-thiazole + H+ => Diphosphate + Thiamin monophosphate  (cytoplasm)
   Genes: Lachnobacterium_bovis_S1b__.RAST.CDS.1960

5. thiamine-phosphate kinase (TMPK), EC 2.7.4.16
   ATP + Thiamin monophosphate => ADP + Thiamine diphosphate  (cytoplasm)
   Genes: Lachnobacterium_bovis_S1b__.RAST.CDS.688

6. 4-amino-2-methyl-5-phosphomethylpyrimidine synthetase (AMPMS2)
   5-amino-1-(5-phospho-D-ribosyl)imidazole + H2O + NAD+ => 4-Amino-2-methyl-5-phosphomethylpyrimidine + 2 Formate + 3 H+ + NADH  (cytoplasm)

7. thiazole phosphate synthesis (THZPSN)
   ATP + L-cysteine + 1-deoxy-D-xylulose 5-phosphate + L-tyrosine => 4-Hydroxy-benzyl alcohol + 4-Methyl-5-(2-phosphoethyl)-thiazole + L-alanine + AMP + CO2 + H2O + H+ + Diphosphate  (cytoplasm)
   Genes: unknown gene and Lachnobacterium_bovis_S1b__.RAST.CDS.1957 and Lachnobacterium_bovis_S1b__.RAST.CDS.1958 and unknown genes and Lachnobacterium_bovis_S1b__.RAST.CDS.236

8. Thiamin Pyrophosphokinase (Ec 2.7.6.2) (TMDPK)
   ATP + Thiamin => AMP + H+ + Thiamine diphosphate  (cytoplasm)
   Genes: Lachnobacterium_bovis_S1b__.RAST.CDS.1439